Organism: Leucobacter luti. Proteins placed by automatic annotation (unreviewed entries).

Sub-pathway: 5-oxo-4,5-dihydro-2-furylacetate from catechol
Step 3 of 3: muconolactone Delta-isomerase (EC 5.3.3.4). Genes: EDF62_0654 (A0A4R6S4Q6)
  (S)-muconolactone = (4,5-dihydro-5-oxofuran-2-yl)-acetate [RHEA:12348]

Pathway: beta-ketoadipate pathway (aromatic compound metabolism) in Leucobacter luti.
